# External stimuli response > virus > virus infection > susceptibility factor (EXA1)

Organism: Daucus carota
Source: MapMan bin assignment (PLAZA 5.0)

Genes assigned to this bin (2):
- DCAR_019527
- DCAR_020969

Identifier: 26.11.3.1
Parent bin: External stimuli response > virus > virus infection
